NAD(+) biosynthesis in Microbispora cellulosiformans

Class: Cofactor biosynthesis. Proteins placed by automatic annotation (unreviewed entries).

Sub-pathway: iminoaspartate from L-aspartate (oxidase route)
Step 1 of 1: L-aspartate oxidase (EC 1.4.3.16); nicotinate-nucleotide diphosphorylase (carboxylating) (EC 2.4.2.19). Genes: F5972_33360 (A0A5J5JUB3)
  L-aspartate + O2 = iminosuccinate + H2O2 [RHEA:25876]
  nicotinate beta-D-ribonucleotide + CO2 + diphosphate = quinolinate + 5-phospho-alpha-D-ribose 1-diphosphate + 2 H(+) [RHEA:12733]

Sub-pathway: nicotinate D-ribonucleotide from nicotinate
Step 1 of 1: nicotinate phosphoribosyltransferase (EC 6.3.4.21). Genes: F5972_32955 (A0A5J5JT05)
  5-phospho-alpha-D-ribose 1-diphosphate + nicotinate + ATP + H2O = nicotinate beta-D-ribonucleotide + ADP + phosphate + diphosphate [RHEA:36163]

Sub-pathway: deamido-NAD(+) from nicotinate D-ribonucleotide
Step 1 of 1: nicotinate-nucleotide adenylyltransferase (EC 2.7.7.18). Genes: nadD (F5972_36175, A0A5J5JTJ1)
  nicotinate beta-D-ribonucleotide + ATP + H(+) = deamido-NAD(+) + diphosphate [RHEA:22860]

Sub-pathway: NAD(+) from deamido-NAD(+) (L-Gln route)
Step 1 of 1: NAD(+) synthase (glutamine-hydrolyzing) (EC 6.3.5.1). Genes: nadE (F5972_08765, A0A5J5K550)
  deamido-NAD(+) + L-glutamine + ATP + H2O = L-glutamate + AMP + diphosphate + NAD(+) + H(+) [RHEA:24384]

Sub-pathway: quinolinate from L-kynurenine
Step 2 of 3: kynureninase (EC 3.7.1.3). Genes: kynU (F5972_34265, A0A5J5JRG6)
  3-hydroxy-L-kynurenine + H2O = 3-hydroxyanthranilate + L-alanine + H(+) [RHEA:25143]
  L-kynurenine + H2O = anthranilate + L-alanine + H(+) [RHEA:16813]

Sub-pathway: quinolinate from iminoaspartate
Step 1 of 1: quinolinate synthase (EC 2.5.1.72). Genes: nadA (F5972_09015, A0A5J5K8L5)
  iminosuccinate + dihydroxyacetone phosphate = quinolinate + phosphate + 2 H2O + H(+) [RHEA:25888]
